A KEGG organism pathway
Organism: Rhodamnia argentea (silver malletwood) (Eukaryotes > Plants > Eudicots > Myrtle family)
Projected from a reference pathway through KEGG orthologs, so not all of it need apply to this organism.

Genes
* 115756549: beta-galactosidase [K01190; EC 3.2.1.23]
* 115737941: beta-galactosidase 17 [K12309; EC 3.2.1.23]
* 115731003: beta-hexosaminidase 1-like [K12373; EC 3.2.1.52]
* 115731696: beta-hexosaminidase 1-like isoform X1 [K12373; EC 3.2.1.52]
* 115749567: beta-hexosaminidase 2 [K12373; EC 3.2.1.52]
* 125315197: beta-hexosaminidase 1-like [K12373; EC 3.2.1.52]
* 115726445: probable alpha-mannosidase At5g13980 [K01191; EC 3.2.1.24]
* 115744731: alpha-mannosidase-like [K01191; EC 3.2.1.24]
* 115744733: alpha-mannosidase [K01191; EC 3.2.1.24]
* 115747425: alpha-mannosidase At3g26720-like [K01191; EC 3.2.1.24]
* 125312459: alpha-mannosidase-like [K01191; EC 3.2.1.24]
* 115748129: cytosolic endo-beta-N-acetylglucosaminidase 1 [K01227; EC 3.2.1.96]
* 115735222: alpha-L-fucosidase 1-like [K01206; EC 3.2.1.51]
* 115742611: alpha-L-fucosidase 1-like [K01206; EC 3.2.1.51]
* 115742612: alpha-L-fucosidase 1-like [K01206; EC 3.2.1.51]
* 115735591: alpha-L-fucosidase 2-like isoform X1 [K15923; EC 3.2.1.51]
* 115735592: alpha-L-fucosidase 2-like [K15923; EC 3.2.1.51]
* 115735593: alpha-L-fucosidase 2-like [K15923; EC 3.2.1.51]
* 115742617: probable isoaspartyl peptidase/L-asparaginase 3 isoform X1 [K01444; EC 3.5.1.26]
* 115729802: LOW QUALITY PROTEIN: non-lysosomal glucosylceramidase [K17108; EC 3.2.1.45]
* 115734241: non-lysosomal glucosylceramidase-like isoform X1 [K17108; EC 3.2.1.45]
* 115743358: non-lysosomal glucosylceramidase-like [K17108; EC 3.2.1.45]
* 115747303: non-lysosomal glucosylceramidase isoform X1 [K17108; EC 3.2.1.45]

This pathway is Other glycan degradation - Rhodamnia argentea (silver malletwood).
KEGG pathway rarg00511
Class: Metabolism > Glycan biosynthesis and metabolism
